L-leucine degradation I

Organism: Rosa chinensis
Source: RchinensisCyc enzyme list, placed on PMN pathways by enzyme name (computationally predicted pathway/genome database)

Identifier: LEU-DEG2-PWY
Pathway class: L-leucine Degradation
Evidence in the reference record: computational

Summary (from the reference record of this pathway):
In plants the branched-chain amino acids, leucine, isoleucine and valine, can be broken down. The end products of the catabolic pathways, acetyl-CoA, propionyl-CoA and acetoacetate, enter the TCA cycle to generate energy. The branched-chain amino acids promote their own degradations, but only during seed germination, senescence, or under sugar starvation. It suggests the degradation pathways provide alternative carbon sources for the plant during severe conditions. In addition, the branched-chain amino acids and their derived alpha-keto acids are cytotoxic. Thus the degradation pathways may be an important detoxification mechanism to prevent their build-up. Degradation of the three branched-chain amino acids shares the same enzymes for the initial steps. All the Arabidopsis enzymes for leucine degradation have been detected in mitochondria [PMID 14764908], suggesting a mitochondrial location of the pathway. A few later step enzymes for isoleucine and valine degradation were not detected in this organelle. Rather, they were found in peroxisomes. It is possible that the degradation of isoleucine and valine spans mitochondria and peroxisomes in Arabidopsis [PMID 14764908]. In some other plants including mung bean and sunflower, isolated peroxisomes can convert labeled branched-chain amino acids to propionyl- and acetyl-CoAs. It indicates peroxisomes could be the sole location of branched-chain amino acid degradation pathways in certain species [PMID 16666252, 16667190].

Reactions in order:
1. L-leucine + 2-oxoglutarate <=> L-glutamate + 4-methyl-2-oxopentanoate (EC 2.6.1.6, 2.6.1.42; BRANCHED-CHAINAMINOTRANSFERLEU-RXN)
   enzyme: leucine transaminase, encoded by RcHm_v2.0_Chr3g0454121, RcHm_v2.0_Chr3g0458081, RcHm_v2.0_Chr3g0458091, RcHm_v2.0_Chr3g0458121, RcHm_v2.0_Chr6g0247221, RcHm_v2.0_Chr6g0247281, RcHm_v2.0_Chr6g0247341, RcHm_v2.0_Chr6g0310241, RcHm_v2.0_Chr6g0310251, RcHm_v2.0_Chr2g0109141, RcHm_v2.0_Chr4g0433291
2. 4-methyl-2-oxopentanoate + coenzyme A + NAD+ => isovaleryl-CoA + CO2 + NADH (EC 1.2.1.25; 2KETO-4METHYL-PENTANOATE-DEHYDROG-RXN)
   no enzyme is linked to this step in the database
3. isovaleryl-CoA + an oxidized electron-transfer flavoprotein + H+ => 3-methylcrotonyl-CoA + a reduced electron-transfer flavoprotein (EC 1.3.8.4; RXN0-2301)
   enzyme: isovaleryl-CoA dehydrogenase, encoded by RcHm_v2.0_Chr5g0060041
4. 3-methylcrotonyl-CoA + hydrogen carbonate + ATP => 3-methylglutaconyl-CoA + ADP + phosphate + H+ (EC 6.4.1.4; METHYLCROTONYL-COA-CARBOXYLASE-RXN)
   enzyme: 3-methylcrotonyl-CoA carboxylase, encoded by RcHm_v2.0_Chr5g0059021, RcHm_v2.0_Chr6g0290331, RcHm_v2.0_Chr6g0257681, RcHm_v2.0_Chr6g0257701
5. H2O + 3-methylglutaconyl-CoA => (S)-3-hydroxy-3-methylglutaryl-CoA (EC 4.2.1.18; METHYLGLUTACONYL-COA-HYDRATASE-RXN)
   enzyme: methylglutaconyl-CoA hydratase, encoded by RcHm_v2.0_Chr7g0204691
6. (S)-3-hydroxy-3-methylglutaryl-CoA => acetoacetate + acetyl-CoA (EC 4.1.3.4; HYDROXYMETHYLGLUTARYL-COA-LYASE-RXN)
   enzyme: hydroxymethylglutaryl-CoA lyase, encoded by RcHm_v2.0_Chr7g0218661, RcHm_v2.0_Chr3g0491291, RcHm_v2.0_Chr3g0491331, RcHm_v2.0_Chr3g0491351

Genes (21): RcHm_v2.0_Chr3g0454121, RcHm_v2.0_Chr3g0458081, RcHm_v2.0_Chr3g0458091, RcHm_v2.0_Chr3g0458121, RcHm_v2.0_Chr6g0247221, RcHm_v2.0_Chr6g0247281, RcHm_v2.0_Chr6g0247341, RcHm_v2.0_Chr6g0310241, RcHm_v2.0_Chr6g0310251, RcHm_v2.0_Chr2g0109141, RcHm_v2.0_Chr4g0433291, RcHm_v2.0_Chr5g0060041, RcHm_v2.0_Chr5g0059021, RcHm_v2.0_Chr6g0290331, RcHm_v2.0_Chr6g0257681, RcHm_v2.0_Chr6g0257701, RcHm_v2.0_Chr7g0204691, RcHm_v2.0_Chr7g0218661, RcHm_v2.0_Chr3g0491291, RcHm_v2.0_Chr3g0491331, RcHm_v2.0_Chr3g0491351
